L-methionine biosynthesis via de novo pathway in Paenibacillus lutrae

Class: Amino-acid biosynthesis. Proteins placed by automatic annotation (unreviewed entries).

Sub-pathway: L-homoserine from L-aspartate
Step 1 of 3: aspartate kinase (EC 2.7.2.4). Genes: dapG (EDM21_06120, A0A7X3FGS9), EDM21_11675 (A0A7X3JZP8)
  L-aspartate + ATP = 4-phospho-L-aspartate + ADP [RHEA:23776]
Step 2 of 3: aspartate-semialdehyde dehydrogenase (EC 1.2.1.11). Genes: asd (EDM21_06125, A0A7X3FGC1)
  L-aspartate 4-semialdehyde + phosphate + NADP(+) = 4-phospho-L-aspartate + NADPH + H(+) [RHEA:24284]
Step 3 of 3: homoserine dehydrogenase (EC 1.1.1.3). Genes: EDM21_08990 (A0A7X3FHB6)
  L-homoserine + NADP(+) = L-aspartate 4-semialdehyde + NADPH + H(+) [RHEA:15761]

Sub-pathway: L-methionine from L-homocysteine (MetE route)
Step 1 of 1: 5-methyltetrahydropteroyltriglutamate--homocysteine S-methyltransferase (EC 2.1.1.14). Genes: metE (EDM21_00790, A0A7X3FEA7)
  5-methyltetrahydropteroyltri-L-glutamate + L-homocysteine = tetrahydropteroyltri-L-glutamate + L-methionine [RHEA:21196]

Sub-pathway: L-methionine from L-homocysteine (MetH route)
Step 1 of 1: methionine synthase (EC 2.1.1.13). Genes: metH (EDM21_12900, A0A7X3JZU6)
  (6S)-5-methyl-5,6,7,8-tetrahydrofolate + L-homocysteine = (6S)-5,6,7,8-tetrahydrofolate + L-methionine [RHEA:11172]

Sub-pathway: O-acetyl-L-homoserine from L-homoserine
Step 1 of 1: homoserine O-acetyltransferase (EC 2.3.1.31). Genes: metA (EDM21_05525, A0A7X3JYE6)
  L-homoserine + acetyl-CoA = O-acetyl-L-homoserine + CoA [RHEA:13701]
